Pentose and glucuronate interconversions in Streptomyces violens NRRL ISP 5597
Subsystem of EMBL GEMs Streptomyces violens NRRL ISP 5597, a genome-scale metabolic model of Streptomyces violens NRRL ISP 5597. It holds 3 reactions and 4 genes.
The model file names no subsystems; reactions are grouped by the subsystem or pathway that their identifiers have in BiGG, VMH, KEGG or MetaCyc, so a group may be only a fragment of its pathway.

reaction | equation | compartment | EC | gene rule | PMID
ABFA: Alpha-N-arabinofuranosidase | 2 H2O + Alpha-L-Arabinan (3 subunits) → 3 L-Arabinose | extracellular space | - | WP_051830807.1 | -
Rbtt2: Ribitol transport in via proton symporter | H+ [extracellular space] + Ribitol [extracellular space] → H+ [cytosol] + Ribitol [cytosol] | several | - | WP_037958261.1 | -
RBTDG: Ribitol dehydrogenase | NAD+ + Ribitol ⇌ H+ + NADH + D-Ribulose | cytosol | 1.1.1.56 | WP_030261535.1 or WP_030262012.1 | -